acetate conversion to acetyl-CoA

Organism: Eutrema salsugineum
Source: EsalsugineumCyc enzyme list, placed on PMN pathways by enzyme name (computationally predicted pathway/genome database)

Identifier: PWY0-1313
Synonyms: acetic acid conversion to acetyl-CoA
Pathway class: Carboxylic Acid Degradation
Evidence in the reference record: experimental

Summary (from the reference record of this pathway):
This pathway is widely spread, and is found in archaea, bacteria and eukarya.

When halophilic archaebacteria grow on glucose they form acetate which is excreted into the medium. This conversion is catalyzed by the enzyme acetate-CoA ligase (ADP-forming) (see acetate formation from acetyl-CoA II). In stationary phase the cells consume the excreted acetate, in a pathway that involves its conversion back to acetyl-CoA. This reverse reaction is not catalyzed by acetate-CoA ligase (ADP-forming), but by acetyl-CoA synthetase (AMP-forming) [PMID 11409546].

In yeasts, respiratory dissimilation of pyruvate is initiated by its conversion into acetyl-CoA, which occurs either a direct reaction catalyzed by the mitochondrial pyruvate dehydrogenase complex, or via an indirect route, involving pyruvate decarboxylase, acetaldehyde dehydrogenase and acetyl-coenzyme A synthetase [PMID 13522696, 8012582].

Acetate plays multiple roles in the metabolism of Escherichia coli K-12. In the absence of other substrates acetate can serve as a total source of carbon and energy. The acs pathway (named after the acs gene, which encodes acetyl-CoA synthetase (AMP-forming) in this organism) is an inducible pathway that plays a major role in the aerobic utilization of acetate. Mutant strains blocked in the acs pathway grow poorly on acetate. Mutants blocked in both pathways are unable to grow on acetate. Because it is a high-affinity system, the acs pathway is the major scavenger of acetate when extracellular concentrations of it are low. It also enables Escherichia coli to utilize propanoate. Reviewed in Clark, D.P. and John E. Cronan. EcoSal module 3.4.4 [ECOSAL].

Reactions in order:
1. coenzyme A + acetate + ATP <=> acetyl-CoA + diphosphate + AMP (EC 6.2.1.1; ACETATE--COA-LIGASE-RXN)
   enzyme: acetyl-CoA synthetase (AMP-forming), encoded by THHALV10027656M.G, THHALV10020385M.G, THHALV10011267M.G, THHALV10003719M.G

Genes (4): THHALV10027656M.G, THHALV10020385M.G, THHALV10011267M.G, THHALV10003719M.G
